Organism: Brassica napus
Source: MapMan bin assignment (PLAZA 5.0)

Genes assigned to this bin (26):
A01p02120, A01p10920, A02p22340, A03p47880, A03p51580, A03p64580, A06p15510, A07p29080, A07p40690, A07p43950, A08p29830, A09p59390, C01p02300, C01p12930, C02p32310, C02p35880, C03p81550, C05p17750, C06p32850, C06p49090, C06p52580, C07p45860, C07p50050, C07p61960, C08p19420,
C08p42630

MapMan bin: Phytohormone action > brassinosteroid > perception and signal transduction > transcription factor (BES/BZR)
Identifier: 11.3.2.4
Parent bin: Phytohormone action > brassinosteroid > perception and signal transduction
